Organism: Helicocarpus griseus UAMH5409. Proteins placed by automatic annotation (unreviewed entries).

Sub-pathway: acetoacetate and fumarate from L-phenylalanine
Step 3 of 6: 4-hydroxyphenylpyruvate dioxygenase (EC 1.13.11.27). Genes: AJ79_09457 (A0A2B7WJG5), AJ79_03726 (A0A2B7XWC6)
  3-(4-hydroxyphenyl)pyruvate + O2 = homogentisate + CO2 [RHEA:16189]
Step 6 of 6: fumarylacetoacetase (EC 3.7.1.2). Genes: AJ79_03723 (A0A2B7XXU8)
  4-fumarylacetoacetate + H2O = acetoacetate + fumarate + H(+) [RHEA:10244]

Not placed at a step:
Other members. Genes: AJ79_03724 (A0A2B7XXL7), AJ79_00204 (A0A2B7YCK2)

Pathway: L-phenylalanine degradation (amino-acid degradation) in Helicocarpus griseus UAMH5409.
